A KEGG organism pathway
Organism: Salicibibacter cibarius (Prokaryotes > Bacteria > Bacilli > Salicibibacter)
Genes are placed on KEGG's reference pathway by orthology. The organism may not use every step.

Reactions:
* di-trans,poly-cis-Undecaprenyl diphosphate => di-trans,poly-cis-Undecaprenyl phosphate. di-trans,poly-cis-Undecaprenyl diphosphate + H2O <=> di-trans,poly-cis-Undecaprenyl phosphate + Orthophosphate (R05627, EC 3.6.1.27). Catalysed by undecaprenyl-diphosphatase: uppP (HUG15_10520).

Other genes on the map:
* HUG15_13895: LCP family protein [K01005; EC 2.7.8.-]
* HUG15_16955: LCP family protein [K01005; EC 2.7.8.-]
* HUG15_21600: LCP family protein [K01005; EC 2.7.8.-]
* HUG15_02770: LCP family protein [K01005; EC 2.7.8.-]

Name of this pathway: Teichoic acid biosynthesis - Salicibibacter cibarius
KEGG pathway scia00552
Class: Metabolism > Glycan biosynthesis and metabolism
